Menaquinone biosynthesis in Helicobacter fennelliae MRY12-0050

Class: Quinol/quinone metabolism. Proteins placed by automatic annotation (unreviewed entries).

Sub-pathway: menaquinol from 1,4-dihydroxy-2-naphthoate
Step 2 of 2: demethylmenaquinone methyltransferase (EC 2.1.1.163). Genes: menG (HFN_0028, T1DVW4)
  a 2-demethylmenaquinol + S-adenosyl-L-methionine = a menaquinol + S-adenosyl-L-homocysteine + H(+) [RHEA:42640]

Not placed at a step:
Member: cyclic dehypoxanthinyl futalosine synthase (EC 1.21.98.1). Genes: mqnC (HFN_0726, T1D2S0)
  dehypoxanthine futalosine + S-adenosyl-L-methionine = cyclic dehypoxanthinylfutalosinate + 5'-deoxyadenosine + L-methionine + H(+) [RHEA:33083]
Member: 5,8-dihydroxy-2-naphthoate synthase (EC 4.1.99.29). Genes: mqnD (HFN_0085, T1CQG5)
  cyclic dehypoxanthinylfutalosinate = 1,4-dihydroxy-6-naphthoate + dihydroxyacetone [RHEA:33087]
Member: chorismate dehydratase (EC 4.2.1.151). Genes: mqnA (HFN_0351, T1CZ49)
  chorismate = 3-[(1-carboxyvinyl)-oxy]benzoate + H2O [RHEA:40051]
